Cysteine Metabolism in Geobacter metallireducens GS 15
Subsystem of EMBL GEMs Geobacter metallireducens GS 15, a genome-scale metabolic model of Geobacter metallireducens GS 15. It holds 8 reactions and 14 genes.
The model file names no subsystems; reactions are grouped by the subsystem or pathway that their identifiers have in BiGG, VMH, KEGG or MetaCyc, so a group may be only a fragment of its pathway.

1. Alanyl aminopeptidase (cys-gly) (AMPTASECG), EC 3.4.13.18
   Cys-Gly + H2O => L-Cysteine + Glycine  (cytosol)
   Genes: WP_004512587.1

2. Sulfate adenyltransferase (SADT2), EC 2.7.7.4
   ATP + GTP + H2O + Sulfate => Adenosine 5'-phosphosulfate + GDP + Phosphate + Diphosphate  (cytosol)
   Genes: WP_011365695.1 or (WP_004514556.1 and WP_011366112.1)

3. Adenylyl-sulfate kinase (ADSK), EC 2.7.1.25
   Adenosine 5'-phosphosulfate + ATP => ADP + H+ + 3'-Phosphoadenylyl sulfate  (cytosol)
   Genes: WP_004512922.1

4. Phosphoadenylyl-sulfate reductase (thioredoxin) (PAPSR), EC 1.8.4.8
   3'-Phosphoadenylyl sulfate + Reduced thioredoxin => 2 H+ + Adenosine 3',5'-bisphosphate + Sulfite + Oxidized thioredoxin  (cytosol)
   Genes: WP_004511807.1 or WP_004512669.1

5. 3',5'-bisphosphate nucleotidase (BPNT), EC 3.1.3.7
   H2O + Adenosine 3',5'-bisphosphate => AMP + Phosphate  (cytosol)
   Genes: WP_004511648.1

6. Serine O-acetyltransferase (SERAT), EC 2.3.1.30
   Acetyl-CoA + L-Serine <=> O-Acetyl-L-serine + CoA  (cytosol)
   Genes: WP_004513016.1 or WP_011365808.1

7. Cysteine synthase (CYSS), EC 2.5.1.65
   O-Acetyl-L-serine + Hydrogen sulfide => Acetate + L-Cysteine + H+  (cytosol)
   Genes: WP_004511507.1 or WP_004513581.1 or WP_004514479.1

8. O-acetyl-L-serine sulfhydrylase (SLCYSS), EC 2.5.1.47
   O-Acetyl-L-serine + Thiosulfate => Acetate + S-Sulfo-L-cysteine  (cytosol)
   Genes: WP_035468938.1

Genes: WP_004512922.1, WP_004512587.1, WP_004511648.1, WP_004511507.1, WP_004513581.1, WP_004514479.1, WP_004511807.1, WP_004512669.1, WP_011365695.1, WP_004514556.1, WP_011366112.1, WP_004513016.1, WP_011365808.1, WP_035468938.1